A KEGG organism pathway
Organism: Chryseobacterium scophthalmum (Prokaryotes > Bacteria > Bacteroidota > Chryseobacterium)
Derived from the reference map by orthology, which does not show that the pathway is active here.
Only part of this genome's gene assignments is listed here.

[Reactions]
* Octadecanoyl-[acyl-carrier protein] => Oleoyl-[acyl-carrier protein]. Octadecanoyl-[acyl-carrier protein] + 2 Reduced ferredoxin + Oxygen + 2 H+ <=> Oleoyl-[acyl-carrier protein] + 2 Oxidized ferredoxin + 2 H2O (R03370, EC 1.14.19.2). Catalysed by acyl-[acyl-carrier protein] desaturase: ACLB9Y_08110.

This pathway is Biosynthesis of unsaturated fatty acids - Chryseobacterium scophthalmum.
KEGG pathway csco01040
Class: Metabolism > Lipid metabolism
